Pathway: Glycosaminoglycan degradation - Drosophila erecta
KEGG pathway der00531
Organism: Drosophila erecta (Eukaryotes > Animals > Insects > Diptera)
Genes are placed on KEGG's reference pathway by orthology. The organism may not use every step.
Class: Metabolism > Glycan biosynthesis and metabolism

## Heparan sulfate degradation (module M00078, partly present)
1. Heparan sulfate <=> (GlcA)2 (GlcN)1 (GlcNAc)1 (LIdoA)1 (S)4. Reaction R07811. No gene is listed for this step.
2. (GlcA)2 (GlcN)1 (GlcNAc)1 (LIdoA)1 (S)4 => (GlcA)2 (GlcN)1 (GlcNAc)1 (LIdoA)1 (S)3. G13034 + H2O <=> G13035 + Sulfate (R07812, EC 3.1.6.13). Catalysed by iduronate 2-sulfatase: Ids (6546473).
3. (GlcA)2 (GlcN)1 (GlcNAc)1 (LIdoA)1 (S)3 => (GlcA)2 (GlcN)1 (GlcNAc)1 (S)3. G13035 + H2O <=> G13036 + L-Iduronic acid (R07813, EC 3.2.1.76). Catalysed by L-iduronidase: 6543228.
4. (GlcA)2 (GlcN)1 (GlcNAc)1 (S)3 => (GlcA)2 (GlcN)1 (GlcNAc)1 (S)2. G13036 + H2O <=> G13037 + Sulfate (R07814, EC 3.10.1.1). Catalysed by N-sulfoglucosamine sulfohydrolase: Sgsh (6553879).
5. (GlcA)2 (GlcN)1 (GlcNAc)1 (S)2 => (GlcA)2 (GlcNAc)2 (S)2. Acetyl-CoA + G13037 <=> CoA + G13038 (R07815, EC 2.3.1.78). Catalysed by heparan-alpha-glucosaminide N-acetyltransferase: Hgsnat (6551198).
6. (GlcA)2 (GlcNAc)2 (S)2 => (GlcA)2 (GlcNAc)1 (S)2. G13038 + H2O <=> G13039 + N-Acetyl-D-glucosamine (R07816, EC 3.2.1.50). Catalysed by alpha-N-acetylglucosaminidase: Naglu (6540720).
7. (GlcA)2 (GlcNAc)1 (S)2 => (GlcA)2 (GlcNAc)1 (S)1. Reaction R07817. No gene is listed for this step.
8. (GlcA)2 (GlcNAc)1 (S)1 => (GlcA)1 (GlcNAc)1 (S)1. G13040 + H2O <=> G09660 + D-Glucuronate (R07818, EC 3.2.1.31). Catalysed by beta-glucuronidase: 6547291, 6555315.
9. (GlcA)1 (GlcNAc)1 (S)1 => (GlcA)1 (GlcNAc)1. G09660 + H2O <=> G02632 + Sulfate (R07819, EC 3.1.6.14). Catalysed by N-acetylglucosamine-6-sulfatase: 6549483.

## Keratan sulfate degradation (module M00079, partly present)
1. Keratan sulfate => (Gal)2 (GlcNAc)2 (S)3. Reaction R07805. No gene is listed for this step.
2. (Gal)2 (GlcNAc)2 (S)3 => (Gal)2 (GlcNAc)2 (S)2. Reaction R07806. No gene is listed for this step.
3. (Gal)2 (GlcNAc)2 (S)2 => (Gal)1 (GlcNAc)2 (S)2. G01977 + H2O <=> G13073 + D-Galactose (R07807, EC 3.2.1.23). Catalysed by beta-galactosidase: 6540666, 6553840.
4. (Gal)1 (GlcNAc)2 (S)2 => (Gal)1 (GlcNAc)2 (S)1. G13073 + H2O <=> G13074 + Sulfate (R07808, EC 3.1.6.14). Catalysed by N-acetylglucosamine-6-sulfatase: 6549483.
5. (Gal)1 (GlcNAc)2 (S)1 => (Gal)1 (GlcNAc)1 (S)1. G13074 + H2O <=> G01391 + N-Acetyl-D-glucosamine (R07809, EC 3.2.1.52). Catalysed by hexosaminidase: Hexo1 (6543887), Hexo2 (6549717).
  Alternative to steps 4-5: (Gal)1 (GlcNAc)2 (S)2 => (Gal)1 (GlcNAc)1 (S)1. G13073 + H2O <=> G01391 + N-Acetyl-D-glucosamine 6-sulfate (R07810, EC 3.2.1.52). Catalysed by hexosaminidase: Hexo1, Hexo2.

## Dermatan sulfate degradation (module M00076, partly present)
1. Dermatan sulfate => (GalNAc)2 (GlcA)1 (LIdoA)1 (S)3. Reaction R07820. No gene is listed for this step.
2. (GalNAc)2 (GlcA)1 (LIdoA)1 (S)3 => (GalNAc)2 (GlcA)1 (LIdoA)1 (S)2. G13041 + H2O <=> G13042 + Sulfate (R07821, EC 3.1.6.13). Catalysed by iduronate 2-sulfatase: Ids.
3. (GalNAc)2 (GlcA)1 (LIdoA)1 (S)2 => (GalNAc)2 (GlcA)1 (S)2. G13042 + H2O <=> G12336 + L-Iduronic acid (R07822, EC 3.2.1.76). Catalysed by L-iduronidase: 6543228.
4. (GalNAc)2 (GlcA)1 (S)2 => (GalNAc)2 (GlcA)1 (S)1. G12336 + H2O <=> G13043 + Sulfate (R07823, EC 3.1.6.12). Catalysed by arylsulfatase B: 6546392.
5. (GalNAc)2 (GlcA)1 (S)1 => DWA-2. Reaction R07824. No gene is listed for this step.

## Further reactions
  (GlcA)2 (GlcNAc)2 => (GlcA)1 (GlcNAc)2. G00526 + H2O <=> G00711 + D-Glucuronate (R10830, EC 3.2.1.31). Catalysed by beta-glucuronidase: 6547291, 6555315.

## Compounds on the reference map, across all species
Dermatan sulfate; Keratan sulfate; Chondroitin 4-sulfate; Heparan sulfate; (GlcA)2 (GlcNAc)2; (GlcA)1 (GlcNAc)2; DWA-2; (Gal)1 (GlcNAc)1 (S)1; (Gal)2 (GlcNAc)2 (S)3; (Gal)2 (GlcNAc)2 (S)2; (GlcA)1 (GlcNAc)1; (GlcA)1 (GlcNAc)1 (S)1; (GlcA)1 (GlcNAc)1; Hyaluronic acid; (GalNAc)2 (GlcA)1 (S)2; (GlcA)2 (GlcN)1 (GlcNAc)1 (LIdoA)1 (S)4; (GlcA)2 (GlcN)1 (GlcNAc)1 (LIdoA)1 (S)3; (GlcA)2 (GlcN)1 (GlcNAc)1 (S)3; (GlcA)2 (GlcN)1 (GlcNAc)1 (S)2; (GlcA)2 (GlcNAc)2 (S)2; (GlcA)2 (GlcNAc)1 (S)2; (GlcA)2 (GlcNAc)1 (S)1; (GalNAc)2 (GlcA)1 (LIdoA)1 (S)3; (GalNAc)2 (GlcA)1 (LIdoA)1 (S)2; (GalNAc)2 (GlcA)1 (S)1; (Gal)1 (GlcNAc)2 (S)2; (Gal)1 (GlcNAc)2 (S)1
